Protein modification > phosphorylation > TKL protein kinase superfamily > RLCK-IX receptor-like protein kinase families > receptor-like protein kinase (RLCK-IXb)
Aegilops tauschii, MapMan bin assignment (PLAZA 5.0)

Identifier: 18.4.1.39.2
Parent bin: Protein modification > phosphorylation > TKL protein kinase superfamily > RLCK-IX receptor-like protein kinase families

Genes assigned to this bin (14):
AET0Gv20120400 AET1Gv20528900 AET2Gv20146800 AET3Gv20517400 AET4Gv20005900 AET4Gv20852100 AET6Gv20320200 AET6Gv20461600 AET6Gv20638600 AET6Gv20859400 AET7Gv20220200 AET7Gv20220700 AET7Gv20390000 AET7Gv20891900
